# FoxO signaling pathway - Falco rusticolus (gyrfalcon)
KEGG pathway frs04068
Organism: Falco rusticolus (gyrfalcon) (Eukaryotes > Animals > Birds > Falconiformes)
Projected from a reference pathway through KEGG orthologs, so not all of it need apply to this organism.
Only part of this genome's gene assignments is listed here.
Class: Environmental Information Processing > Signal transduction

Interactions and regulation (reference wiring, genes placed by orthology)
  Key: -> activation, -| inhibition, => induced expression, =| repressed expression, --- binding, -+- dissociation, ..> indirect effect, -/- lost interaction, ... state change.
  TGFB2/TGFB3 -> TGFBR1/TGFBR2/119152072 [TGFBR2]
  TGFBR1/TGFBR2/119152072 [TGFBR2] -> SMAD3
  ADP -> STK11
  STK11 -> PRKAA1 group (PRKAA1, PRKAA2, PRKAB1, PRKAB2, PRKAG1, PRKAG2, PRKAG3); FOXO1 group (FOXO1, FOXO3, FOXO4, FOXO6) (phosphorylation)
  PRKAA1 group -> FOXO1 group (phosphorylation)
  AMP -> STK11
  MAPK10/MAPK9/MAPK8 -> FOXO1 group (phosphorylation)
  STK4 -> FOXO1 group (phosphorylation)
  NLK -| FOXO1 group (phosphorylation)
  IGF1 -> IGF1R
  IGF1R -> IRS1
  IRS1 -> PIK3CD group (PIK3CD, PIK3CB, PIK3CA, PIK3R1, PIK3R2, 119155490 [PIK3R1_2_3])
  PIK3CD group -> Phosphatidylinositol-3,4,5-trisphosphate
  Phosphatidylinositol-3,4,5-trisphosphate -> PDPK1
  PDPK1 -> CHUK/IKBKB; AKT2/AKT3/AKT1; SGK1/SGK2/119144096 [SGK3] (phosphorylation)
  SGK1/SGK2/119144096 [SGK3] -| FOXO1 group (phosphorylation)
  AKT2/AKT3/AKT1 -> CHUK/IKBKB (phosphorylation)
  AKT2/AKT3/AKT1 -| FOXO1 group (phosphorylation)
  CHUK/IKBKB -| FOXO1 group (phosphorylation)
  HOMER1/HOMER2/119140851 [HOMER] -> PIK3CD group (indirect effect)
  SETD7 -| FOXO1 group (methylation)
  IL6 -> STAT3 (indirect effect)
  STAT3 -> FOXO1 group
  IL10 -> STAT3 (indirect effect)
  MAPK12/MAPK13/MAPK14 -> FOXO1 group (phosphorylation)
  PRMT1 -> FOXO1 group (methylation)
  USP7 -| FOXO1 group
  FOXO1 group => CCNB2; CCND1/CCND2; CDKN1B; PLK1 group (PLK1, PLK2, PLK3, PLK4); GADD45G/GADD45B/GADD45A; FASLG; BCL2L11; TNFSF10; BNIP3; GABARAPL1/GABARAPL2; CAT; SOD2; PCK1; G6PC2/G6PC3/G6PC1; KLF2; S1PR1/S1PR4; RAG1; FBXO32/FBXO25
  EGF -> EGFR
  EGFR -> GRB2
  GRB2 -> SOS1/SOS2
  SOS1/SOS2 -> KRAS/NRAS
  KRAS/NRAS -> BRAF/RAF1
  BRAF/RAF1 -> MAP2K1/MAP2K2 (phosphorylation)
  MAP2K1/MAP2K2 -> MAPK1 (phosphorylation)
  MAPK1 -| FOXO1 group (phosphorylation)

Genes
  PIK3CD (119145613): phosphatidylinositol-4,5-bisphosphate 3-kinase catalytic subunit alpha/beta/delta [K00922; EC 2.7.1.153]
  PIK3CB (119156523): phosphatidylinositol-4,5-bisphosphate 3-kinase catalytic subunit alpha/beta/delta [K00922; EC 2.7.1.153]
  PIK3CA (119157009): phosphatidylinositol-4,5-bisphosphate 3-kinase catalytic subunit alpha/beta/delta [K00922; EC 2.7.1.153]
  G6PC2 (119153006): glucose-6-phosphatase [K01084; EC 3.1.3.9]
  G6PC3 (119158728): glucose-6-phosphatase [K01084; EC 3.1.3.9]
  G6PC1 (119158766): glucose-6-phosphatase [K01084; EC 3.1.3.9]
  PCK1 (119154888): phosphoenolpyruvate carboxykinase (GTP) [K01596; EC 4.1.1.32]
  PIK3R1 (119141091): phosphoinositide-3-kinase regulatory subunit alpha/beta/delta [K02649]
  PIK3R2 (119146739): phosphoinositide-3-kinase regulatory subunit alpha/beta/delta [K02649]
  119155490: phosphoinositide-3-kinase regulatory subunit alpha/beta/delta [K02649]
  SOS1 (119150573): son of sevenless [K03099]
  SOS2 (119151055): son of sevenless [K03099]
  CAT (119154415): catalase [K03781; EC 1.11.1.6]
  S1PR1 (119155844): sphingosine 1-phosphate receptor 1 [K04288]
  S1PR4 (119146592): sphingosine 1-phosphate receptor 4 [K04293]
  EGF (119145054): epidermal growth factor [K04357]
  EGFR (119146882): epidermal growth factor receptor [K04361; EC 2.7.10.1]
  GRB2 (119157324): growth factor receptor-bound protein 2 [K04364]
  BRAF (119149477): B-Raf proto-oncogene serine/threonine-protein kinase [K04365; EC 2.7.11.1]
  RAF1 (119146663): RAF proto-oncogene serine/threonine-protein kinase [K04366; EC 2.7.11.1]
  MAP2K1 (119151378): mitogen-activated protein kinase kinase 1 [K04368; EC 2.7.12.2]
  MAP2K2 (119146249): mitogen-activated protein kinase kinase 2 [K04369; EC 2.7.12.2]
  MAPK1 (119142490): mitogen-activated protein kinase 1/3 [K04371; EC 2.7.11.24]
  TGFBR2 (119146892): TGF-beta receptor type-2 [K04388; EC 2.7.11.30]
  119152072: TGF-beta receptor type-2 [K04388; EC 2.7.11.30]
  FASLG (119155659): tumor necrosis factor ligand superfamily member 6 [K04389]
  GADD45G (119141814): growth arrest and DNA-damage-inducible protein [K04402]
  GADD45B (119147655): growth arrest and DNA-damage-inducible protein [K04402]
  GADD45A (119155768): growth arrest and DNA-damage-inducible protein [K04402]
  STK4 (119154560): serine/threonine kinase 4 [K04411]
  MAPK10 (119151525): mitogen-activated protein kinase 8/9/10 (c-Jun N-terminal kinase) [K04440; EC 2.7.11.24]
  MAPK9 (119152104): mitogen-activated protein kinase 8/9/10 (c-Jun N-terminal kinase) [K04440; EC 2.7.11.24]
  MAPK8 (119153817): mitogen-activated protein kinase 8/9/10 (c-Jun N-terminal kinase) [K04440; EC 2.7.11.24]
  MAPK12 (119149140): p38 MAP kinase [K04441; EC 2.7.11.24]
  MAPK13 (119158499): p38 MAP kinase [K04441; EC 2.7.11.24]
  MAPK14 (119158500): p38 MAP kinase [K04441; EC 2.7.11.24]
  AKT2 (119140495): RAC serine/threonine-protein kinase [K04456; EC 2.7.11.1]
  AKT3 (119150457): RAC serine/threonine-protein kinase [K04456; EC 2.7.11.1]
  AKT1 (119150633): RAC serine/threonine-protein kinase [K04456; EC 2.7.11.1]
  CHUK (119153884): inhibitor of nuclear factor kappa-B kinase subunit alpha [K04467; EC 2.7.11.10]
  NLK (119159017): nemo like kinase [K04468; EC 2.7.11.24]
  CREBBP (119147436): E1A/CREB-binding protein [K04498; EC 2.3.1.48]
  EP300 (119149380): E1A/CREB-binding protein [K04498; EC 2.3.1.48]
  CCND1 (119154714): G1/S-specific cyclin-D1 [K04503]
  INS (119154205): insulin [K04526]
  SOD2 (119150329): superoxide dismutase, Fe-Mn family [K04564; EC 1.15.1.1]
  TGFBR1 (119144251): TGF-beta receptor type-1 [K04674; EC 2.7.11.30]
  STAT3 (119158841): signal transducer and activator of transcription 3 [K04692]
  TNFSF10 (119156901): tumor necrosis factor ligand superfamily member 10 [K04721]
  IGF1R (119150707): insulin-like growth factor 1 receptor [K05087; EC 2.7.10.1]
  IL6 (119146353): interleukin 6 [K05405]
  IL10 (119158635): interleukin 10 [K05443]
  IGF1 (119148611): insulin-like growth factor 1 [K05459]
  PDPK1 (119147097): 3-phosphoinositide dependent protein kinase-1 [K06276; EC 2.7.11.1]
  CDKN1B (119149041): cyclin-dependent kinase inhibitor 1B [K06624]
  PLK1 (119145937): polo-like kinase 1 [K06631; EC 2.7.11.21]
  MDM2 (119148062): E3 ubiquitin-protein ligase Mdm2 [K06643; EC 2.3.2.27]
  PRKAA1 (119141210): 5'-AMP-activated protein kinase, catalytic alpha subunit [K07198; EC 2.7.11.31]
  PRKAA2 (119155522): 5'-AMP-activated protein kinase, catalytic alpha subunit [K07198; EC 2.7.11.31]
  PRKAB1 (119152511): 5'-AMP-activated protein kinase, regulatory beta subunit [K07199]
  PRKAB2 (119155590): 5'-AMP-activated protein kinase, regulatory beta subunit [K07199]
  PRKAG1 (119139926): 5'-AMP-activated protein kinase, regulatory gamma subunit [K07200]
  PRKAG2 (119147619): 5'-AMP-activated protein kinase, regulatory gamma subunit [K07200]
  PRKAG3 (119152527): 5'-AMP-activated protein kinase, regulatory gamma subunit [K07200]
  FOXO1 (119142734): forkhead box protein O1 [K07201]
  IKBKB (119140315): inhibitor of nuclear factor kappa-B kinase subunit beta [K07209; EC 2.7.11.10]
  STK11 (119146584): serine/threonine-protein kinase 11 [K07298; EC 2.7.11.1]
  KRAS (119148068): GTPase KRas [K07827]
  NRAS (119158661): GTPase NRas [K07828]
  GABARAPL1 (119148735): GABA(A) receptor-associated protein [K08341]
  GABARAPL2 (119157746): GABA(A) receptor-associated protein [K08341]
  PLK2 (119141601): polo-like kinase 2 [K08861; EC 2.7.11.21]
  PLK3 (119155791): polo-like kinase 3 [K08862; EC 2.7.11.21]
  PLK4 (119152610): polo-like kinase 4 [K08863; EC 2.7.11.21]
  FOXO3 (119150406): forkhead box protein O3 [K09408]
  CCND2 (119148688): G1/S-specific cyclin-D2 [K10151]
  FBXO32 (119144629): F-box protein 25/32 [K10305]
  FBXO25 (119149752): F-box protein 25/32 [K10305]
  RAG1 (119151282): V(D)J recombination-activating protein 1 [K10628; EC 2.3.2.27]
  SETD7 (119152335): [histone H3]-lysine4 N-methyltransferase [K11431; EC 2.1.1.364]
  PRMT1 (119148413): type I protein arginine methyltransferase [K11434; EC 2.1.1.319]
  USP7 (119145804): ubiquitin carboxyl-terminal hydrolase 7 [K11838; EC 3.4.19.12]
  FOXO4 (119157195): forkhead box protein O4 [K12358]
  SGK1 (119149974): serum/glucocorticoid-regulated kinase 1 [K13302; EC 2.7.11.1]
  SGK2 (119154618): serum/glucocorticoid-regulated kinase 2 [K13303; EC 2.7.11.1]
  119144096: serum/glucocorticoid-regulated kinase 3 [K13304; EC 2.7.11.1]
  TGFB2 (119156125): transforming growth factor beta-2 [K13376]
  TGFB3 (119151543): transforming growth factor beta-3 [K13377]
  119140851: homer [K15010]
  HOMER1 (119141805): homer [K15010]
  HOMER2 (119151140): homer [K15010]
  BNIP3 (119153625): BCL2/adenovirus E1B 19 kDa protein-interacting protein 3 [K15464]
  IRS1 (119156769): insulin receptor substrate 1 [K16172]
  BCL2L11 (119156099): Bcl-2-like protein 11 [K16341]
  KLF2 (119147547): krueppel-like factor 2 [K17845]
  FOXO6 (119145402): forkhead box protein O6 [K17847]
  CCNB2 (119151417): G2/mitotic-specific cyclin-B2 [K21770]
  SMAD3 (119150713): mothers against decapentaplegic homolog 3 [K23605]
